Isopentenyl diphosphate biosynthesis via DXP pathway in Acinetobacter kyonggiensis

Class: Isoprenoid biosynthesis. Proteins placed by automatic annotation (unreviewed entries).

Sub-pathway: isopentenyl diphosphate from 1-deoxy-D-xylulose 5-phosphate
Step 1 of 6: 1-deoxy-D-xylulose-5-phosphate reductoisomerase (EC 1.1.1.267). Genes: dxr (SAMN05421643_103140, A0A1H3GZV0)
  2-C-methyl-D-erythritol 4-phosphate + NADP(+) = 1-deoxy-D-xylulose 5-phosphate + NADPH + H(+) [RHEA:13717]
Step 2 of 6: 2-C-methyl-D-erythritol 4-phosphate cytidylyltransferase (EC 2.7.7.60). Genes: ispD (SAMN05421643_10347, A0A1H3GT30)
  2-C-methyl-D-erythritol 4-phosphate + CTP + H(+) = 4-CDP-2-C-methyl-D-erythritol + diphosphate [RHEA:13429]
Step 3 of 6: 4-(cytidine 5'-diphospho)-2-C-methyl-D-erythritol kinase (EC 2.7.1.148). Genes: ispE (SAMN05421643_13314, A0A1H3MZM8)
  4-CDP-2-C-methyl-D-erythritol + ATP = 4-CDP-2-C-methyl-D-erythritol 2-phosphate + ADP + H(+) [RHEA:18437]
Step 4 of 6: 2-C-methyl-D-erythritol 2,4-cyclodiphosphate synthase (EC 4.6.1.12). Genes: ispF (SAMN05421643_12318, A0A1H3M3Q4)
  4-CDP-2-C-methyl-D-erythritol 2-phosphate = 2-C-methyl-D-erythritol 2,4-cyclic diphosphate + CMP [RHEA:23864]
Step 5 of 6: (E)-4-hydroxy-3-methylbut-2-enyl-diphosphate synthase (flavodoxin) (EC 1.17.7.3). Genes: ispG (SAMN05421643_101104, A0A1H3FI38)
  (2E)-4-hydroxy-3-methylbut-2-enyl diphosphate + oxidized [flavodoxin] + H2O + 2 H(+) = 2-C-methyl-D-erythritol 2,4-cyclic diphosphate + reduced [flavodoxin] [RHEA:43604]
Step 6 of 6: 4-hydroxy-3-methylbut-2-enyl diphosphate reductase (EC 1.17.7.4). Genes: ispH (SAMN05421643_10884, A0A1H3J7E0)
  isopentenyl diphosphate + 2 oxidized [2Fe-2S]-[ferredoxin] + H2O = (2E)-4-hydroxy-3-methylbut-2-enyl diphosphate + 2 reduced [2Fe-2S]-[ferredoxin] + 2 H(+) [RHEA:24488]
  dimethylallyl diphosphate + 2 oxidized [2Fe-2S]-[ferredoxin] + H2O = (2E)-4-hydroxy-3-methylbut-2-enyl diphosphate + 2 reduced [2Fe-2S]-[ferredoxin] + 2 H(+) [RHEA:24825]
